Tetrahydrofolate interconversion in Leptolyngbya boryana NIES-2135

Class: One-carbon metabolism. Proteins placed by automatic annotation (unreviewed entries).

Member: glycine hydroxymethyltransferase (EC 2.1.2.1). Genes: glyA (NIES2135_33780, A0A1Z4JIH6)
  (6R)-5,10-methylene-5,6,7,8-tetrahydrofolate + glycine + H2O = (6S)-5,6,7,8-tetrahydrofolate + L-serine [RHEA:15481]
Member: methylenetetrahydrofolate reductase (NADH) (EC 1.5.1.54); methylenetetrahydrofolate reductase [NAD(P)H] (EC 1.5.1.20). Genes: NIES2135_37290 (A0A1Z4JJV2)
  (6S)-5-methyl-5,6,7,8-tetrahydrofolate + NAD(+) = (6R)-5,10-methylene-5,6,7,8-tetrahydrofolate + NADH + H(+) [RHEA:19821]
Member: methenyltetrahydrofolate cyclohydrolase (EC 3.5.4.9); methylenetetrahydrofolate dehydrogenase (NADP(+)) (EC 1.5.1.5). Genes: folD (NIES2135_36480, A0A1Z4JJE4)
  (6R)-5,10-methenyltetrahydrofolate + H2O = (6R)-10-formyltetrahydrofolate + H(+) [RHEA:23700]
  (6R)-5,10-methylene-5,6,7,8-tetrahydrofolate + NADP(+) = (6R)-5,10-methenyltetrahydrofolate + NADPH [RHEA:22812]
